Purine catabolism in Lactobacillus casei ERR2221237
Subsystem of AGORA2 Lactobacillus casei ERR2221237, a genome-scale metabolic model of Lactobacillus casei ERR2221237, version 2.01. It holds 9 reactions and 8 genes.
Reactions are grouped by the subsystem they have in other AGORA2 strains.

1. 5aizc decarboxylase, EC 4.1.1.21
   5-amino-1-(5-phospho-D-ribosyl)imidazole-4-carboxylate + H+ => 5-amino-1-(5-phospho-D-ribosyl)imidazole + CO2  (cytoplasm)
   Genes: ((ERR2221237.contigs.RAST.CDS.1438 or ERR2221237.contigs.RAST.CDS.586) and ERR2221237.contigs.RAST.CDS.1439) or ERR2221237.contigs.RAST.CDS.586 or ERR2221237.contigs.RAST.CDS.1438 or ERR2221237.contigs.RAST.CDS.1439

2. Adenosine Deaminase, EC 3.5.4.4
   Adenosine + H2O + H+ => Inosine + Ammonium  (cytoplasm)
   Genes: ERR2221237.contigs.RAST.CDS.2482

3. Purine-Nucleoside Phosphorylase (Inosine), EC 2.4.2.1, 2.4.2.15
   Inosine + phosphate <=> Hypoxanthine + alpha-D-Ribose 1-phosphate  (cytoplasm)
   Genes: ERR2221237.contigs.RAST.CDS.890

4. Purine-Nucleoside Phosphorylase (Deoxyinosine), EC 2.4.2.1, 2.4.2.4
   Deoxyinosine + phosphate <=> 2-Deoxy-D-ribose 1-phosphate + Hypoxanthine  (cytoplasm)
   Genes: ERR2221237.contigs.RAST.CDS.890

5. Purine-Nucleoside Phosphorylase (Deoxyadenosine), EC 2.4.2.1
   2-deoxyadenosine + phosphate <=> 2-Deoxy-D-ribose 1-phosphate + Adenine  (cytoplasm)
   Genes: ERR2221237.contigs.RAST.CDS.890

6. Purine-Nucleoside Phosphorylase (Deoxyguanosine), EC 2.4.2.1, 2.4.2.4
   Deoxyguanosine + phosphate <=> 2-Deoxy-D-ribose 1-phosphate + Guanine  (cytoplasm)
   Genes: ERR2221237.contigs.RAST.CDS.890

7. Purine-Nucleoside Phosphorylase (Guanosine), EC 2.4.2.1, 2.4.2.15
   Guanosine + phosphate <=> Guanine + alpha-D-Ribose 1-phosphate  (cytoplasm)
   Genes: ERR2221237.contigs.RAST.CDS.890

8. adenosine hydrolase, EC 3.2.2.8
   Adenosine + H2O => Adenine + D-ribose  (cytoplasm)
   Genes: ERR2221237.contigs.RAST.CDS.1971

9. xanthine phosphoribosyltransferase, EC 2.4.2.22, 2.4.2.8
   5-Phospho-alpha-D-ribose 1-diphosphate + Xanthine => Diphosphate + Xanthosine 5-phosphate  (cytoplasm)
   Genes: ERR2221237.contigs.RAST.CDS.379 or ERR2221237.contigs.RAST.CDS.584